Glycolysis in Flavobacterium bomense

Class: Carbohydrate degradation. Proteins placed by automatic annotation (unreviewed entries).

Sub-pathway: D-glyceraldehyde 3-phosphate and glycerone phosphate from D-glucose
Step 2 of 4: glucose-6-phosphate isomerase (EC 5.3.1.9). Genes: pgi (EKL98_02215, A0A3S0QAG9)
  alpha-D-glucose 6-phosphate = beta-D-fructose 6-phosphate [RHEA:11816]
Step 3 of 4: 6-phosphofructokinase (EC 2.7.1.11). Genes: pfkA (EKL98_10040, A0A432CLS0)
  beta-D-fructose 6-phosphate + ATP = beta-D-fructose 1,6-bisphosphate + ADP + H(+) [RHEA:16109]
Step 4 of 4: fructose-bisphosphate aldolase (EC 4.1.2.13). Genes: EKL98_09035 (A0A432CLU8)
  beta-D-fructose 1,6-bisphosphate = D-glyceraldehyde 3-phosphate + dihydroxyacetone phosphate [RHEA:14729]

Sub-pathway: D-glyceraldehyde 3-phosphate from glycerone phosphate
Step 1 of 1: triose-phosphate isomerase (EC 5.3.1.1). Genes: tpiA (EKL98_11135, A0A3S0PVT8)
  D-glyceraldehyde 3-phosphate = dihydroxyacetone phosphate [RHEA:18585]

Sub-pathway: pyruvate from D-glyceraldehyde 3-phosphate
Step 2 of 5: phosphoglycerate kinase (EC 2.7.2.3). Genes: pgk (EKL98_16460, A0A3S0PC96), pgk (EKL98_01690, A0A432CQX3)
  (2R)-3-phosphoglycerate + ATP = (2R)-3-phospho-glyceroyl phosphate + ADP [RHEA:14801]
Step 3 of 5: phosphoglycerate mutase (2,3-diphosphoglycerate-dependent) (EC 5.4.2.11); phosphoglycerate mutase (2,3-diphosphoglycerate-independent) (EC 5.4.2.12). Genes: gpmI (EKL98_04015, A0A432CPD3)
  (2R)-2-phosphoglycerate = (2R)-3-phosphoglycerate [RHEA:15901]
Step 4 of 5: phosphopyruvate hydratase (EC 4.2.1.11). Genes: eno (EKL98_04315, A0A432CP38)
  (2R)-2-phosphoglycerate = phosphoenolpyruvate + H2O [RHEA:10164]
Step 5 of 5: pyruvate kinase (EC 2.7.1.40). Genes: pyk (EKL98_12120, A0A3S0MBL3)
  pyruvate + ATP = phosphoenolpyruvate + ADP + H(+) [RHEA:18157]
